Teichoic acid biosynthesis - Cellulosimicrobium cellulans
KEGG pathway cceu00552
Organism: Cellulosimicrobium cellulans (Prokaryotes > Bacteria > Actinomycetota > Cellulosimicrobium)
Genes are placed on KEGG's reference pathway by orthology. The organism may not use every step.
Class: Metabolism > Glycan biosynthesis and metabolism

Reactions
  di-trans,poly-cis-Undecaprenyl diphosphate => di-trans,poly-cis-Undecaprenyl phosphate. di-trans,poly-cis-Undecaprenyl diphosphate + H2O <=> di-trans,poly-cis-Undecaprenyl phosphate + Orthophosphate (R05627, EC 3.6.1.27). Catalysed by undecaprenyl-diphosphatase: CBR64_19445.
  UDP-N-acetyl-D-glucosamine + di-trans,poly-cis-Undecaprenyl phosphate => N-Acetyl-alpha-D-glucosaminyl-diphospho-ditrans,octacis-undecaprenol. UDP-N-acetyl-D-glucosamine + di-trans,poly-cis-Undecaprenyl phosphate <=> N-Acetyl-alpha-D-glucosaminyl-diphospho-ditrans,octacis-undecaprenol + UMP (R12859, EC 2.7.8.33). Catalysed by UDP-GlcNAc:undecaprenyl-phosphate/decaprenyl-phosphate GlcNAc-1-phosphate transferase: CBR64_01965.
